Fatty acid biosynthesis - Brevibacillus gelatini
KEGG pathway bgel00061
Organism: Brevibacillus gelatini (Prokaryotes > Bacteria > Bacilli > Brevibacillus)
Genes are placed on KEGG's reference pathway by orthology. The organism may not use every step.
Only part of this genome's gene assignments is listed here.
Class: Metabolism > Lipid metabolism

## Fatty acid biosynthesis, elongation (module M00083, complete in this genome)
1) Acetyl-[acyl-carrier protein] + Malonyl-[acyl-carrier protein] => Acetoacetyl-[acp]. Acetyl-[acyl-carrier protein] + Malonyl-[acyl-carrier protein] <=> Acetoacetyl-[acp] + CO2 + Acyl-carrier protein (R04355, EC 2.3.1.179). Catalysed by 3-oxoacyl-[acyl-carrier-protein] synthase II: fabF (AAFJ72_13065), fabF (AAFJ72_16360).
2) Acetoacetyl-[acp] <=> (3R)-3-Hydroxybutanoyl-[acyl-carrier protein]. Reaction R04533.
3) (3R)-3-Hydroxybutanoyl-[acyl-carrier protein] <=> But-2-enoyl-[acyl-carrier protein]. Reaction R04428.
4) But-2-enoyl-[acyl-carrier protein] <=> Butyryl-[acp]. Butyryl-[acp] + NAD+ <=> But-2-enoyl-[acyl-carrier protein] + NADH + H+ (R04429, EC 1.3.1.9). Catalysed by enoyl-[acyl-carrier protein] reductase I: fabI (AAFJ72_14840). Alternatively: Butyryl-[acp] + NADP+ <=> But-2-enoyl-[acyl-carrier protein] + NADPH + H+ (R04430, EC 1.3.1.10, 1.3.1.104). Catalysed by enoyl-[acyl-carrier protein] reductase I: fabI; enoyl-[acyl-carrier protein] reductase III: fabL (AAFJ72_04445).
5) Butyryl-[acp] + Malonyl-[acyl-carrier protein] => 3-Oxohexanoyl-[acp]. Butyryl-[acp] + Malonyl-[acyl-carrier protein] <=> 3-Oxohexanoyl-[acp] + CO2 + Acyl-carrier protein (R04952, EC 2.3.1.179). Catalysed by 3-oxoacyl-[acyl-carrier-protein] synthase II: fabF.
6) 3-Oxohexanoyl-[acp] <=> (3R)-3-Hydroxyhexanoyl-[acyl-carrier protein]. Reaction R04953.
7) (3R)-3-Hydroxyhexanoyl-[acyl-carrier protein] <=> trans-Hex-2-enoyl-[acp]. Reaction R04954.
8) trans-Hex-2-enoyl-[acp] <=> Hexanoyl-[acp]. Hexanoyl-[acp] + NAD+ <=> trans-Hex-2-enoyl-[acp] + NADH + H+ (R04955, EC 1.3.1.9). Catalysed by enoyl-[acyl-carrier protein] reductase I: fabI. Alternatively: Hexanoyl-[acp] + NADP+ <=> trans-Hex-2-enoyl-[acp] + NADPH + H+ (R04956, EC 1.3.1.10, 1.3.1.104). Catalysed by enoyl-[acyl-carrier protein] reductase I: fabI; enoyl-[acyl-carrier protein] reductase III: fabL.
9) Hexanoyl-[acp] + Malonyl-[acyl-carrier protein] => 3-Oxooctanoyl-[acp]. Hexanoyl-[acp] + Malonyl-[acyl-carrier protein] <=> 3-Oxooctanoyl-[acp] + CO2 + Acyl-carrier protein (R04957, EC 2.3.1.179). Catalysed by 3-oxoacyl-[acyl-carrier-protein] synthase II: fabF.
10) 3-Oxooctanoyl-[acp] <=> (3R)-3-Hydroxyoctanoyl-[acyl-carrier protein]. Reaction R04536.
11) (3R)-3-Hydroxyoctanoyl-[acyl-carrier protein] <=> trans-Oct-2-enoyl-[acp]. Reaction R04537.
12) trans-Oct-2-enoyl-[acp] <=> Octanoyl-[acp]. Octanoyl-[acp] + NAD+ <=> trans-Oct-2-enoyl-[acp] + NADH + H+ (R04958, EC 1.3.1.9). Catalysed by enoyl-[acyl-carrier protein] reductase I: fabI. Alternatively: Octanoyl-[acp] + NADP+ <=> trans-Oct-2-enoyl-[acp] + NADPH + H+ (R04959, EC 1.3.1.10, 1.3.1.104). Catalysed by enoyl-[acyl-carrier protein] reductase I: fabI; enoyl-[acyl-carrier protein] reductase III: fabL.
13) Octanoyl-[acp] + Malonyl-[acyl-carrier protein] => 3-Oxodecanoyl-[acp]. Octanoyl-[acp] + Malonyl-[acyl-carrier protein] <=> 3-Oxodecanoyl-[acp] + CO2 + Acyl-carrier protein (R04960, EC 2.3.1.179). Catalysed by 3-oxoacyl-[acyl-carrier-protein] synthase II: fabF.
14) 3-Oxodecanoyl-[acp] <=> (3R)-3-Hydroxydecanoyl-[acyl-carrier protein]. Reaction R04534.
15) (3R)-3-Hydroxydecanoyl-[acyl-carrier protein] <=> trans-Dec-2-enoyl-[acp]. Reaction R04535.
16) trans-Dec-2-enoyl-[acp] <=> Decanoyl-[acp]. Decanoyl-[acp] + NAD+ <=> trans-Dec-2-enoyl-[acp] + NADH + H+ (R04961, EC 1.3.1.9). Catalysed by enoyl-[acyl-carrier protein] reductase I: fabI. Alternatively: Decanoyl-[acp] + NADP+ <=> trans-Dec-2-enoyl-[acp] + NADPH + H+ (R04962, EC 1.3.1.10, 1.3.1.104). Catalysed by enoyl-[acyl-carrier protein] reductase I: fabI; enoyl-[acyl-carrier protein] reductase III: fabL.
17) Decanoyl-[acp] + Malonyl-[acyl-carrier protein] => 3-Oxododecanoyl-[acp]. Decanoyl-[acp] + Malonyl-[acyl-carrier protein] <=> 3-Oxododecanoyl-[acp] + CO2 + Acyl-carrier protein (R04963, EC 2.3.1.179). Catalysed by 3-oxoacyl-[acyl-carrier-protein] synthase II: fabF.
18) 3-Oxododecanoyl-[acp] <=> (3R)-3-Hydroxydodecanoyl-[acyl-carrier protein]. Reaction R04964.
19) (3R)-3-Hydroxydodecanoyl-[acyl-carrier protein] <=> trans-Dodec-2-enoyl-[acp]. Reaction R04965.
20) trans-Dodec-2-enoyl-[acp] <=> Dodecanoyl-[acyl-carrier protein]. Dodecanoyl-[acyl-carrier protein] + NAD+ <=> trans-Dodec-2-enoyl-[acp] + NADH + H+ (R04724, EC 1.3.1.9). Catalysed by enoyl-[acyl-carrier protein] reductase I: fabI. Alternatively: Dodecanoyl-[acyl-carrier protein] + NADP+ <=> trans-Dodec-2-enoyl-[acp] + NADPH + H+ (R04725, EC 1.3.1.10, 1.3.1.104). Catalysed by enoyl-[acyl-carrier protein] reductase I: fabI; enoyl-[acyl-carrier protein] reductase III: fabL.
21) Dodecanoyl-[acyl-carrier protein] + Malonyl-[acyl-carrier protein] => 3-Oxotetradecanoyl-[acp]. Dodecanoyl-[acyl-carrier protein] + Malonyl-[acyl-carrier protein] <=> 3-Oxotetradecanoyl-[acp] + CO2 + Acyl-carrier protein (R04726, EC 2.3.1.179). Catalysed by 3-oxoacyl-[acyl-carrier-protein] synthase II: fabF.
22) 3-Oxotetradecanoyl-[acp] <=> (3R)-3-Hydroxytetradecanoyl-[acyl-carrier protein]. Reaction R04566.
23) (3R)-3-Hydroxytetradecanoyl-[acyl-carrier protein] <=> trans-Tetradec-2-enoyl-[acp]. Reaction R04568.
24) trans-Tetradec-2-enoyl-[acp] <=> Tetradecanoyl-[acp]. Tetradecanoyl-[acp] + NAD+ <=> trans-Tetradec-2-enoyl-[acp] + NADH + H+ (R04966, EC 1.3.1.9). Catalysed by enoyl-[acyl-carrier protein] reductase I: fabI. Alternatively: Tetradecanoyl-[acp] + NADP+ <=> trans-Tetradec-2-enoyl-[acp] + NADPH + H+ (R04967, EC 1.3.1.10, 1.3.1.104). Catalysed by enoyl-[acyl-carrier protein] reductase I: fabI; enoyl-[acyl-carrier protein] reductase III: fabL.
25) Tetradecanoyl-[acp] + Malonyl-[acyl-carrier protein] => 3-Oxohexadecanoyl-[acp]. Tetradecanoyl-[acp] + Malonyl-[acyl-carrier protein] <=> 3-Oxohexadecanoyl-[acp] + CO2 + Acyl-carrier protein (R04968, EC 2.3.1.179). Catalysed by 3-oxoacyl-[acyl-carrier-protein] synthase II: fabF.
26) 3-Oxohexadecanoyl-[acp] <=> (3R)-3-Hydroxypalmitoyl-[acyl-carrier protein]. Reaction R04543.
27) (3R)-3-Hydroxypalmitoyl-[acyl-carrier protein] <=> trans-Hexadec-2-enoyl-[acp]. Reaction R04544.
28) trans-Hexadec-2-enoyl-[acp] <=> Hexadecanoyl-[acp]. Hexadecanoyl-[acp] + NAD+ <=> trans-Hexadec-2-enoyl-[acp] + NADH + H+ (R04969, EC 1.3.1.9). Catalysed by enoyl-[acyl-carrier protein] reductase I: fabI. Alternatively: Hexadecanoyl-[acp] + NADP+ <=> trans-Hexadec-2-enoyl-[acp] + NADPH + H+ (R04970, EC 1.3.1.10, 1.3.1.104). Catalysed by enoyl-[acyl-carrier protein] reductase I: fabI; enoyl-[acyl-carrier protein] reductase III: fabL.

## Further reactions
- Acetyl-CoA <=> Malonyl-CoA. ATP + Acetyl-CoA + HCO3- <=> ADP + Orthophosphate + Malonyl-CoA (R00742, EC 6.4.1.2). Catalysed by acetyl-CoA carboxylase carboxyl transferase subunit beta: accD (AAFJ72_05760).
- Acyl-[acyl-carrier protein] + Malonyl-[acyl-carrier protein] => 3-Oxoacyl-[acyl-carrier protein]. Acyl-[acyl-carrier protein] + Malonyl-[acyl-carrier protein] <=> 3-Oxoacyl-[acyl-carrier protein] + CO2 + Acyl-carrier protein (R02768, EC 2.3.1.179). Catalysed by 3-oxoacyl-[acyl-carrier-protein] synthase II: fabF.
- trans-2,3-Dehydroacyl-[acyl-carrier protein] <=> Acyl-[acyl-carrier protein]. Acyl-[acyl-carrier protein] + NAD+ <=> trans-2,3-Dehydroacyl-[acyl-carrier protein] + NADH + H+ (R01403, EC 1.3.1.9). Catalysed by enoyl-[acyl-carrier protein] reductase I: fabI.
- trans-2,3-Dehydroacyl-[acyl-carrier protein] <=> Acyl-[acyl-carrier protein]. Acyl-[acyl-carrier protein] + NADP+ <=> trans-2,3-Dehydroacyl-[acyl-carrier protein] + NADPH + H+ (R01404, EC 1.3.1.10, 1.3.1.104). Catalysed by enoyl-[acyl-carrier protein] reductase I: fabI; enoyl-[acyl-carrier protein] reductase III: fabL.
- Hexadecanoyl-[acp] + Malonyl-[acyl-carrier protein] => 3-Oxostearoyl-[acp]. Hexadecanoyl-[acp] + Malonyl-[acyl-carrier protein] <=> 3-Oxostearoyl-[acp] + Acyl-carrier protein + CO2 (R07762, EC 2.3.1.179). Catalysed by 3-oxoacyl-[acyl-carrier-protein] synthase II: fabF.
- (2E)-Octadecenoyl-[acp] <=> Octadecanoyl-[acyl-carrier protein]. (2E)-Octadecenoyl-[acp] + NADH + H+ <=> Octadecanoyl-[acyl-carrier protein] + NAD+ (R07765, EC 1.3.1.9). Catalysed by enoyl-[acyl-carrier protein] reductase I: fabI.

## Modules complete in this genome
- Fatty acid biosynthesis, elongation (M00083)
